Pathway: Quorum sensing - Hathewaya histolytica
KEGG pathway hhw02024
Organism: Hathewaya histolytica (Prokaryotes > Bacteria > Clostridia > Hathewaya)
The steps and any description are KEGG's general ones. This genome's genes are matched to them by orthology.
Only part of this genome's gene assignments is listed here.
Class: Cellular Processes > Cellular community - prokaryotes

[Interactions and regulation (reference wiring, genes placed by orthology)]
  luxS is linked to R-THMF (relation type not given).
  phoR_1 activates yycF_1 by phosphorylation.
  yycF_1 induces expression of msbA_2, phoR_1, yycF_1, ybhF_2 and NCTC503_00465 [nisG].

[Genes]
  trpE (NCTC503_00162): anthranilate synthase component I [K01657; EC 4.1.3.27]
  gsiC (NCTC503_00815): peptide/nickel transport system permease protein [K02033]
  hbpA (NCTC503_00742): peptide/nickel transport system substrate-binding protein [K02035]
  appA (NCTC503_00813): peptide/nickel transport system substrate-binding protein [K02035]
  secA_2 (NCTC503_02240): preprotein translocase subunit SecA [K03070; EC 7.4.2.8]
  secE (NCTC503_02453): preprotein translocase subunit SecE [K03073]
  secY (NCTC503_02419): preprotein translocase subunit SecY [K03076]
  ffh (NCTC503_01515): signal recognition particle subunit SRP54 [K03106; EC 3.6.5.4]
  ftsY (NCTC503_01517): fused signal recognition particle receptor [K03110]
  yajC (NCTC503_01961): preprotein translocase subunit YajC [K03210]
  yidC (NCTC503_02758): YidC/Oxa1 family membrane protein insertase [K03217]
  hfq (NCTC503_01382): host factor-I protein [K03666]
  luxS (NCTC503_00811): S-ribosylhomocysteine lyase [K07173; EC 4.4.1.21]
  spo0A (NCTC503_01208): two-component system, response regulator, stage 0 sporulation protein A [K07699]
  gsiA_1 (NCTC503_02036): oligopeptide transport system ATP-binding protein [K10823]
  gsiA_3 (NCTC503_02040): oligopeptide transport system ATP-binding protein [K10823]
  pfo (NCTC503_01850): thiol-activated cytolysin [K11031]
  ribD (NCTC503_02609): diaminohydroxyphosphoribosylaminopyrimidine deaminase / 5-amino-6-(5-phosphoribosylamino)uracil reductase [K11752; EC 3.5.4.26, 1.1.1.193]
  oppA_1 (NCTC503_00687): oligopeptide transport system substrate-binding protein [K15580]
  oppA_2 (NCTC503_02033): oligopeptide transport system substrate-binding protein [K15580]
  oppA_3 (NCTC503_02034): oligopeptide transport system substrate-binding protein [K15580]
  oppA_4 (NCTC503_02035): oligopeptide transport system substrate-binding protein [K15580]
  oppA_5 (NCTC503_02044): oligopeptide transport system substrate-binding protein [K15580]
  oppB_1 (NCTC503_02039): oligopeptide transport system permease protein [K15581]
  oppB_2 (NCTC503_02043): oligopeptide transport system permease protein [K15581]
  oppC_1 (NCTC503_02038): oligopeptide transport system permease protein [K15582]
  oppC_2 (NCTC503_02042): oligopeptide transport system permease protein [K15582]
  gsiA_2 (NCTC503_02037): oligopeptide transport system ATP-binding protein [K15583]
  gsiA_4 (NCTC503_02041): oligopeptide transport system ATP-binding protein [K15583]
  lagD (NCTC503_00455): ATP-binding cassette, subfamily C, bacteriocin exporter [K20344]
  NCTC503_00457: secretion protein HlyD family protein [K20345]
  msbA_2 (NCTC503_00488): ATP-binding cassette, subfamily B, bacterial NisT/SpaT [K20485]
  phoR_1 (NCTC503_00467): two-component system, OmpR family, lantibiotic biosynthesis sensor histidine kinase NisK/SpaK [K20487; EC 2.7.13.3]
  yycF_1 (NCTC503_00466): two-component system, OmpR family, lantibiotic biosynthesis response regulator NisR/SpaR [K20488]
  ybhF_2 (NCTC503_00463): lantibiotic transport system ATP-binding protein [K20490]
  NCTC503_00465: putative lantibiotic ABC transporter permease [K20492]
